L-leucine biosynthesis in Clostridium paraputrificum

Class: Amino-acid biosynthesis. Proteins placed by automatic annotation (unreviewed entries).

Sub-pathway: L-leucine from 3-methyl-2-oxobutanoate
Step 1 of 4: 2-isopropylmalate synthase (EC 2.3.3.13). Genes: leuA (CP373A1_01540, A0A174AU18)
  3-methyl-2-oxobutanoate + acetyl-CoA + H2O = (2S)-2-isopropylmalate + CoA + H(+) [RHEA:21524]
Step 2 of 4: 3-isopropylmalate dehydratase (EC 4.2.1.33). Genes: leuD (CP373A1_14030, A0A174FP74), leuC (CP373A1_14035, A0A174FRI3)
  (2R,3S)-3-isopropylmalate = (2S)-2-isopropylmalate [RHEA:32287]
Step 3 of 4: 3-isopropylmalate dehydrogenase (EC 1.1.1.85). Genes: leuB (CP373A1_14025, A0A1B8RM11)
  (2R,3S)-3-isopropylmalate + NAD(+) = 4-methyl-2-oxopentanoate + CO2 + NADH [RHEA:32271]
Step 4 of 4: branched-chain-amino-acid transaminase (EC 2.6.1.42). Genes: CP373A1_06850 (A0A174C688)
  L-leucine + 2-oxoglutarate = 4-methyl-2-oxopentanoate + L-glutamate [RHEA:18321]
  L-valine + 2-oxoglutarate = 3-methyl-2-oxobutanoate + L-glutamate [RHEA:24813]
  L-isoleucine + 2-oxoglutarate = (S)-3-methyl-2-oxopentanoate + L-glutamate [RHEA:24801]
